L-arginine biosynthesis in Allosediminivita pacifica

Class: Amino-acid biosynthesis. Proteins placed by automatic annotation (unreviewed entries).

Sub-pathway: N(2)-acetyl-L-ornithine from L-glutamate
Step 1 of 4: amino-acid N-acetyltransferase (EC 2.3.1.1); glutamate N-acetyltransferase (EC 2.3.1.35). Genes: argJ (C8N44_104183, A0A2T6B437)
  L-glutamate + acetyl-CoA = N-acetyl-L-glutamate + CoA + H(+) [RHEA:24292]
  N(2)-acetyl-L-ornithine + L-glutamate = N-acetyl-L-glutamate + L-ornithine [RHEA:15349]
Step 2 of 4: acetylglutamate kinase (EC 2.7.2.8). Genes: argB (C8N44_10952, A0A2T6AX22)
  N-acetyl-L-glutamate + ATP = N-acetyl-L-glutamyl 5-phosphate + ADP [RHEA:14629]
Step 3 of 4: N-acetyl-gamma-glutamyl-phosphate reductase (EC 1.2.1.38). Genes: argC (C8N44_1168, A0A2T6ARI8)
  N-acetyl-L-glutamate 5-semialdehyde + phosphate + NADP(+) = N-acetyl-L-glutamyl 5-phosphate + NADPH + H(+) [RHEA:21588]
Step 4 of 4: acetylornithine transaminase (EC 2.6.1.11). Genes: argD (C8N44_10287, A0A2T6B7N7)
  N(2)-acetyl-L-ornithine + 2-oxoglutarate = N-acetyl-L-glutamate 5-semialdehyde + L-glutamate [RHEA:18049]

Sub-pathway: carbamoyl phosphate from bicarbonate
Step 1 of 1: carbamoyl-phosphate synthase (glutamine-hydrolyzing) (EC 6.3.5.5). Genes: carA (C8N44_11823, A0A2T6AQE6)
  hydrogencarbonate + L-glutamine + 2 ATP + H2O = carbamoyl phosphate + L-glutamate + 2 ADP + phosphate + 2 H(+) [RHEA:18633]
  L-glutamine + H2O = L-glutamate + NH4(+) [RHEA:15889]
Step 1 of 1: carbamoyl-phosphate synthase (glutamine-hydrolyzing) (EC 6.3.5.5); carbamoyl-phosphate synthase (ammonia) (EC 6.3.4.16). Genes: carB (C8N44_10466, A0A2T6B3S5)
  hydrogencarbonate + L-glutamine + 2 ATP + H2O = carbamoyl phosphate + L-glutamate + 2 ADP + phosphate + 2 H(+) [RHEA:18633]
  hydrogencarbonate + NH4(+) + 2 ATP = carbamoyl phosphate + 2 ADP + phosphate + 2 H(+) [RHEA:18029]

Sub-pathway: L-arginine from L-ornithine and carbamoyl phosphate
Step 2 of 3: argininosuccinate synthase (EC 6.3.4.5). Genes: argG (C8N44_103178, A0A2T6B5V7)
  L-citrulline + L-aspartate + ATP = 2-(N(omega)-L-arginino)succinate + AMP + diphosphate + H(+) [RHEA:10932]
Step 3 of 3: argininosuccinate lyase (EC 4.3.2.1). Genes: argH (C8N44_10311, A0A2T6B5C3), argH (C8N44_10383, A0A2T6B5J6)
  2-(N(omega)-L-arginino)succinate = fumarate + L-arginine [RHEA:24020]
